Propanoate degradation in Lacicoccus qingdaonensis

Class: Organic acid metabolism. Proteins placed by automatic annotation (unreviewed entries).

Member: aconitate hydratase (EC 4.2.1.3). Genes: SAMN05216216_10158 (A0A1G8ZZD3), SAMN05216216_1047 (A0A1G9CC12)
  citrate = D-threo-isocitrate [RHEA:10336]
